A KEGG organism pathway
Organism: Lacticaseibacillus huelsenbergensis (Prokaryotes > Bacteria > Bacilli > Lacticaseibacillus)
Projected from a reference pathway through KEGG orthologs, so not all of it need apply to this organism.
Only part of this genome's gene assignments is listed here.

Reaction sequence 1
(1) D-Ribulose 5-phosphate + Formaldehyde <=> D-arabino-Hex-3-ulose 6-phosphate (R05338, EC 4.1.2.43). Catalysed by 3-hexulose-6-phosphate synthase: LHUE1_000947.
(2) D-arabino-Hex-3-ulose 6-phosphate <=> D-Fructose 6-phosphate (R05339, EC 5.3.1.27). Catalysed by 6-phospho-3-hexuloisomerase: hxlB (LHUE1_000948).
(3) D-Fructose 6-phosphate => D-Fructose 1,6-bisphosphate. ATP + D-Fructose 6-phosphate <=> ADP + D-Fructose 1,6-bisphosphate (R00756, EC 2.7.1.11). Catalysed by 6-phosphofructokinase 1: pfkA (LHUE1_002427).
(4) D-Fructose 1,6-bisphosphate <=> D-Glyceraldehyde 3-phosphate. D-Fructose 1,6-bisphosphate <=> Glycerone phosphate + D-Glyceraldehyde 3-phosphate (R01068, EC 4.1.2.13). Catalysed by fructose-bisphosphate aldolase, class II: LHUE1_001446.

Further reactions
* Hydroxypyruvate => D-Glycerate. D-Glycerate + NAD+ <=> Hydroxypyruvate + NADH + H+ (R01388, EC 1.1.1.29). Catalysed by glycerate dehydrogenase: LHUE1_001030.
* 2-Phospho-D-glycerate <=> Phosphoenolpyruvate. 2-Phospho-D-glycerate <=> Phosphoenolpyruvate + H2O (R00658, EC 4.2.1.11). Catalysed by enolase 1/2/3: eno (LHUE1_002024).
* Acetate <=> Acetyl phosphate. ATP + Acetate <=> ADP + Acetyl phosphate (R00315, EC 2.7.2.1). Catalysed by acetate kinase: LHUE1_000285.
* Acetyl phosphate <=> Acetyl-CoA. Acetyl-CoA + Orthophosphate <=> CoA + Acetyl phosphate (R00230, EC 2.3.1.8). Catalysed by phosphate acetyltransferase: pta (LHUE1_002046).
* D-Fructose 1,6-bisphosphate => D-Fructose 6-phosphate. D-Fructose 1,6-bisphosphate + H2O <=> D-Fructose 6-phosphate + Orthophosphate (R00762, EC 3.1.3.11). Catalysed by fructose-1,6-bisphosphatase III: LHUE1_000146.
* 2-Phospho-D-glycerate <=> 3-Phospho-D-glycerate (R01518, EC 5.4.2.11). Catalysed by 2,3-bisphosphoglycerate-dependent phosphoglycerate mutase: LHUE1_000247, LHUE1_000444.

Name of this pathway: Methane metabolism - Lacticaseibacillus huelsenbergensis
KEGG pathway lhn00680
Class: Metabolism > Energy metabolism

Methane is metabolized principally by methanotrophs and methanogens in the global carbon cycle. Methanotrophs consume methane as the only source of carbon, while methanogens produce methane as a metabolic byproduct. Methylotrophs, which are microorganisms that can obtain energy for growth by oxidizing one-carbon compounds, such as methanol and methane, are situated between methanotrophs and methanogens. Methanogens can obtain energy for growth by converting a limited number of substrates to methane under anaerobic conditions. Three types of methanogenic pathways are known: CO2 to methane, methanol to methane, and acetate to methane. Methanogens use 2-mercaptoethanesulfonate (CoM; coenzyme M) as the terminal methyl carrier in methanogenesis and have four enzymes for CoM biosynthesis. Coenzyme B-Coenzyme M heterodisulfide reductase (Hdr), requiring for the final reaction steps of methanogenic pathway, is divided into two types: cytoplasmic HdrABC in most methanogens and membrane-bound HdrED in Methanosarcina species. In methanotrophs and methyltrophs methane is oxidized to form formaldehyde, which is at the diverging point for further oxidation to CO2 for energy source and assimilation for biosynthesis. There are three pathways that convert formaldehyde to C2 or C3 compounds: serine pathway, ribulose monophosphate pathway, and xylulose monophosphate pathway. The first two pathways are found in prokaryotes and the third is found in yeast. As a special case of methylotrophs, various amines can be used as carbon sources in trimethylamine metabolism.

Modules complete in this genome
* Formaldehyde assimilation, ribulose monophosphate pathway (M00345)
